# Vesicle trafficking > anterograde trafficking > vacuolar protein sorting > storage vacuole sorting receptor (RMR)

Organism: Chenopodium quinoa
Source: MapMan bin assignment (MapMan store resource 546)

Genes assigned to this bin (2):
- aur62022698-ra
- aur62004638-ra

Identifier: 22.1.4.2
Parent bin: Vesicle trafficking > anterograde trafficking > vacuolar protein sorting
